Path2Models BMID000000141629: Glycine, serine and threonine metabolism
Organism: Ralstonia solanacearum PSI07
39 reactions and 68 genes.
The model assigns no subsystems; reactions are grouped by the KEGG pathway of their KEGG reaction, so a group may be only a fragment of its pathway. Arrows are two-way because the pipeline did not curate directions.

1. ATP:L-aspartate 4-phosphotransferase, EC 2.7.2.4
   ATP + L-aspartate(1-) <-> 4-phosphonato-L-aspartic acid(2-) + ADP  (intracellular)
   Genes: RPSI07_2206 or MetaCyc_GJJ9_2242_MONOMER
   KEGG R00480

2. L-Aspartate-4-semialdehyde:NADP+ oxidoreductase (phosphorylating), EC 1.2.1.11
   H(+) + 4-phosphonato-L-aspartic acid(2-) + NADPH <-> L-aspartate 4-semialdehyde + NADP(+) + phosphate  (intracellular)
   Genes: RPSI07_1442 or MetaCyc_GJJ9_1455_MONOMER
   KEGG R02291

3. L-Homoserine:NAD+ oxidoreductase, EC 1.1.1.3
   H(+) + NADH(2-) + L-aspartate 4-semialdehyde <-> L-homoserine zwitterion + NAD(+)  (intracellular)
   Genes: RPSI07_2040
   KEGG R01773

4. ATP:L-homoserine O-phosphotransferase, EC 2.7.1.39
   H(+) + O-phosphonato-L-homoserine(2-) + ADP <-> ATP + L-homoserine zwitterion  (intracellular)
   Genes: RPSI07_1189 or MetaCyc_GJJ9_1196_MONOMER
   KEGG R01771

5. L-homoserine:NADP+ oxidoreductase, EC 1.1.1.3
   H(+) + L-aspartate 4-semialdehyde + NADPH <-> L-homoserine zwitterion + NADP(+)  (intracellular)
   Genes: RPSI07_2040 or MetaCyc_GJJ9_2065_MONOMER
   KEGG R01775

6. D-Glycerate:NADP+ 2-oxidoreductase, EC 1.1.1.79, 1.1.1.81, 1.1.1.92
   H(+) + 3-hydroxypyruvate + NADPH <-> D-glycerate + NADP(+)  (intracellular)
   Genes: RPSI07_2881 or RPSI07_3152 or RPSI07_mp1041 or RPSI07_mp1426 or MetaCyc_GJJ9_2927_MONOMER or MetaCyc_GJJ9_4817_MONOMER
   KEGG R01392

7. D-Glycerate:NAD+ 2-oxidoreductase, EC 1.1.1.26, 1.1.1.29, 1.1.1.79, 1.1.1.81
   H(+) + NADH(2-) + 3-hydroxypyruvate <-> D-glycerate + NAD(+)  (intracellular)
   Genes: RPSI07_2881 or RPSI07_3152 or RPSI07_mp1041 or RPSI07_mp1426
   KEGG R01388

8. ATP:(R)-glycerate 2-phosphotransferase, EC 2.7.1.165, 2.7.1.31
   H(+) + 2-phospho-D-glycerate + ADP <-> D-glycerate + ATP  (intracellular)
   KEGG R08572

9. ATP:(R)-glycerate 3-phosphotransferase, EC 2.7.1.31
   H(+) + 3-phospho-D-glycerate + ADP <-> D-glycerate + ATP  (intracellular)
   Genes: MetaCyc_GJJ9_4817_MONOMER
   KEGG R01514

10. 3-Phospho-D-glycerate:NAD+ 2-oxidoreductase, EC 1.1.1.95
   H(+) + NADH(2-) + 3-phospho-hydroxypyruvate <-> 3-phospho-D-glycerate + NAD(+)  (intracellular)
   Genes: RPSI07_3364 or MetaCyc_GJJ9_3403_MONOMER or MetaCyc_GJJ9_4436_MONOMER
   KEGG R01513

11. 2-Phospho-D-glycerate 2,3-phosphomutase, EC 5.4.2.1, 5.4.2.4
   3-phospho-D-glycerate <-> 2-phospho-D-glycerate  (intracellular)
   Genes: RPSI07_1413 or RPSI07_2868 or RPSI07_3056 or MetaCyc_GJJ9_1080_MONOMER or MetaCyc_GJJ9_1426_MONOMER or MetaCyc_GJJ9_2913_MONOMER or MetaCyc_GJJ9_3095_MONOMER
   KEGG R01518

12. dihydrolipoylprotein:NAD+ oxidoreductase, EC 1.8.1.4
   H(+) + NADH(2-) + lipoylprotein <-> dihydrolipoylprotein + NAD(+)  (intracellular)
   Genes: RPSI07_1693 or RPSI07_2094
   KEGG R03815

13. S-aminomethyldihydrolipoylprotein:(6S)-tetrahydrofolate aminomethyltransferase (ammonia-forming), EC 2.1.2.10
   NH4(+) + dihydrolipoylprotein + (6R)-5,10-methylenetetrahydrofolate <-> (6S)-5,6,7,8-tetrahydrofolate + S(8)-aminomethyldihydrolipoylprotein  (intracellular)
   Genes: RPSI07_0152 or RPSI07_2609
   KEGG R04125

14. glycine:lipoylprotein oxidoreductase (decarboxylating and acceptor-aminomethylating), EC 1.4.4.2
   CO(2) + S(8)-aminomethyldihydrolipoylprotein <-> glycine + lipoylprotein  (intracellular)
   Genes: RPSI07_0150
   KEGG R03425

15. L-Allothreonine acetaldehyde-lyase, EC 4.1.2.48, 4.1.2.49, 4.1.2.5
   glycine + acetaldehyde <-> L-allothreonine zwitterion  (intracellular)
   Genes: RPSI07_2535
   KEGG R06171

16. sarcosine:oxygen oxidoreductase (demethylating), EC 1.5.3.1
   H2O + sarcosine + dioxygen <-> hydrogen peroxide + glycine + formaldehyde  (intracellular)
   Genes: RPSI07_mp1046 or MetaCyc_GJJ9_4441_MONOMER
   KEGG R00610

17. sarcosine:electron-transfer flavoprotein oxidoreductase (demethylating), EC 1.5.8.3
   H2O + Electron-transferring flavoprotein + sarcosine <-> a reduced electron-transfer flavoprotein + glycine + formaldehyde  (intracellular)
   Genes: RPSI07_mp1046
   KEGG R00611

18. 5,10-Methylenetetrahydrofolate:glycine hydroxymethyltransferase, EC 2.1.2.1
   (6R)-5,10-methylenetetrahydrofolate + H2O + glycine <-> L-serine + (6S)-5,6,7,8-tetrahydrofolate  (intracellular)
   Genes: RPSI07_2609 or RPSI07_0152 or MetaCyc_GJJ9_2655_MONOMER
   KEGG R00945

19. O-phospho-L-serine phosphohydrolase, EC 3.1.3.2, 3.1.3.26, 3.1.3.3, 3.1.3.8
   H2O + O-phospho-L-serine <-> L-serine + phosphate  (intracellular)
   Genes: RPSI07_1733 or MetaCyc_GJJ9_896_MONOMER or MetaCyc_GJJ9_1751_MONOMER
   KEGG R00582

20. L-serine ammonia-lyase, EC 4.2.1.13, 4.3.1.15, 4.3.1.17, 4.3.1.19
   NH4(+) + pyruvate <-> L-serine  (intracellular)
   Genes: RPSI07_0149 or RPSI07_2435 or RPSI07_2919 or RPSI07_mp0986 or RPSI07_mp1534 or MetaCyc_GJJ9_145_MONOMER or MetaCyc_GJJ9_3451_MONOMER
   KEGG R00220

21. CDP-diacylglycerol:L-serine 3-phosphatidyltransferase, EC 2.7.8.8
   H(+) + CMP + 3-sn-phosphatidyl-L-serine <-> a CDP-diacylglycerol + L-serine  (intracellular)
   Genes: RPSI07_1357 or MetaCyc_GJJ9_1369_MONOMER
   KEGG R01800

22. L-serine hydro-lyase [adding 1-C-(indol-3-yl)glycerol 3-phosphate; L-tryptophan and glyceraldehyde-3-phosphate-forming], EC 4.2.1.20
   H2O + D-glyceraldehyde 3-phosphate + L-tryptophan zwitterion <-> L-serine + (1S,2R)-1-C-(indol-3-yl)glycerol 3-phosphate(2-)  (intracellular)
   Genes: RPSI07_1446 or RPSI07_1448 or MetaCyc_GJJ9_1459_MONOMER or MetaCyc_GJJ9_1461_MONOMER
   KEGG R02722

23. L-Serine:glyoxylate aminotransferase, EC 2.6.1.45
   L-serine + glyoxylate <-> glycine + 3-hydroxypyruvate  (intracellular)
   Genes: RPSI07_2609
   KEGG R00588

24. L-threonine acetaldehyde-lyase (glycine-forming), EC 4.1.2.48, 4.1.2.5
   glycine + acetaldehyde <-> L-threonine zwitterion  (intracellular)
   Genes: RPSI07_2535 or MetaCyc_GJJ9_2579_MONOMER
   KEGG R00751

25. L-threonine ammonia-lyase (2-oxobutanoate-forming), EC 4.3.1.19
   NH4(+) + 2-oxobutanoate <-> L-threonine zwitterion  (intracellular)
   Genes: RPSI07_2435 or RPSI07_2919 or RPSI07_mp0986 or RPSI07_mp1534 or MetaCyc_GJJ9_2478_MONOMER or MetaCyc_GJJ9_2965_MONOMER or MetaCyc_GJJ9_4382_MONOMER or MetaCyc_GJJ9_4921_MONOMER
   KEGG R00996

26. O-phospho-L-homoserine phosphate-lyase (adding water;L-threonine-forming), EC 4.2.3.1, 4.2.99.2
   O-phosphonato-L-homoserine(2-) + H2O <-> L-threonine zwitterion + phosphate  (intracellular)
   Genes: RPSI07_2039 or MetaCyc_GJJ9_2064_MONOMER
   KEGG R01466

27. L-threonine:NAD+ oxidoreductase, EC 1.1.1.103
   2 H(+) + NADH(2-) + L-2-amino-3-oxobutanoate <-> L-threonine zwitterion + NAD(+)  (intracellular)
   KEGG R01465

28. R08557, EC 1.1.1.-, 1.1.1.1, 1.1.99.1
   H(+) + NADH(2-) + betaine aldehyde <-> NAD(+) + choline  (intracellular)
   Genes: RPSI07_0099
   KEGG R08557

29. choline:acceptor 1-oxidoreductase, EC 1.1.99.1
   choline + an oxidized electron acceptor <-> AH2 + betaine aldehyde  (intracellular)
   Genes: RPSI07_0099 or MetaCyc_GJJ9_95_MONOMER
   KEGG R01025

30. R08558, EC 1.1.1.-, 1.1.1.1
   H(+) + betaine aldehyde + NADPH <-> NADP(+) + choline  (intracellular)
   Genes: RPSI07_0099
   KEGG R08558

31. Choline:oxygen 1-oxidoreductase, EC 1.1.3.17
   dioxygen + choline <-> hydrogen peroxide + betaine aldehyde  (intracellular)
   Genes: MetaCyc_GJJ9_3296_MONOMER
   KEGG R01022

32. p-cumic alcohol:NAD+ oxidoreductase, EC 1.2.1.3, 1.2.1.8
   H2O + betaine aldehyde + NAD(+) <-> 2 H(+) + NADH(2-) + betaine  (intracellular)
   Genes: MetaCyc_GJJ9_4434_MONOMER
   KEGG R02565

33. Trimethylaminoacetate:L-homosysteine S-methyltransferase, EC 2.1.1.5
   homocysteine zwitterion + betaine <-> N,N-dimethylglycine zwitterion + L-methionine zwitterion  (intracellular)
   Genes: RPSI07_3118 or RPSI07_3119 or RPSI07_mp0577
   KEGG R02821

34. betaine aldehyde:oxygen oxidoreductase, EC 1.1.3.17
   H2O + dioxygen + betaine aldehyde <-> H(+) + hydrogen peroxide + betaine  (intracellular)
   Genes: MetaCyc_GJJ9_3296_MONOMER
   KEGG R08211

35. L-serine hydro-lyase (adding homocysteine; L-cystathionine-forming), EC 4.2.1.22
   H2O + L-cystathionine dizwitterion <-> homocysteine zwitterion + L-serine  (intracellular)
   Genes: MetaCyc_GJJ9_689_MONOMER
   KEGG R01290

36. 3-Phosphoserine:2-oxoglutarate aminotransferase, EC 2.6.1.52
   2-oxoglutarate + O-phospho-L-serine <-> 3-phospho-hydroxypyruvate + L-glutamate  (intracellular)
   Genes: RPSI07_2481 or MetaCyc_GJJ9_2524_MONOMER
   KEGG R04173

37. L-cystathionine cysteine-lyase (deaminating; 2-oxobutanoate-forming), EC 4.4.1.1
   H2O + L-cystathionine dizwitterion <-> NH4(+) + 2-oxobutanoate + L-cysteine zwitterion  (intracellular)
   Genes: MetaCyc_GJJ9_2510_MONOMER
   KEGG R01001

38. D-serine ammonia-lyase, EC 4.3.1.18
   NH4(+) + pyruvate <-> D-serine zwitterion  (intracellular)
   Genes: RPSI07_mp1215
   KEGG R00221

39. aminoacetone:oxygen oxidoreductase(deaminating), EC 1.4.3.21, 1.4.3.4
   NH4(+) + hydrogen peroxide + methylglyoxal <-> ammonioacetone + H2O + dioxygen  (intracellular)
   KEGG R02529

Genes: RPSI07_1413, RPSI07_2868, RPSI07_3056, MetaCyc_GJJ9_1080_MONOMER, MetaCyc_GJJ9_1426_MONOMER, MetaCyc_GJJ9_2913_MONOMER, MetaCyc_GJJ9_3095_MONOMER, RPSI07_0099, MetaCyc_GJJ9_95_MONOMER, RPSI07_3364, MetaCyc_GJJ9_3403_MONOMER, MetaCyc_GJJ9_4436_MONOMER, RPSI07_2535, RPSI07_2206, MetaCyc_GJJ9_2242_MONOMER, RPSI07_2481, MetaCyc_GJJ9_2524_MONOMER, RPSI07_mp1046, MetaCyc_GJJ9_4441_MONOMER, RPSI07_1733, MetaCyc_GJJ9_896_MONOMER, MetaCyc_GJJ9_1751_MONOMER, RPSI07_2609, RPSI07_0152, MetaCyc_GJJ9_2655_MONOMER, RPSI07_2435, RPSI07_2919, RPSI07_mp0986, RPSI07_mp1534, MetaCyc_GJJ9_2478_MONOMER, MetaCyc_GJJ9_2965_MONOMER, MetaCyc_GJJ9_4382_MONOMER, MetaCyc_GJJ9_4921_MONOMER, MetaCyc_GJJ9_2579_MONOMER, RPSI07_2039, MetaCyc_GJJ9_2064_MONOMER, RPSI07_1442, MetaCyc_GJJ9_1455_MONOMER, RPSI07_0149, MetaCyc_GJJ9_145_MONOMER, MetaCyc_GJJ9_3451_MONOMER, RPSI07_1189, MetaCyc_GJJ9_1196_MONOMER, RPSI07_0150, RPSI07_2040, MetaCyc_GJJ9_2065_MONOMER, RPSI07_mp1215, RPSI07_2881, RPSI07_3152, RPSI07_mp1041, RPSI07_mp1426, MetaCyc_GJJ9_2927_MONOMER, MetaCyc_GJJ9_4817_MONOMER, RPSI07_1693, RPSI07_2094, RPSI07_1357, MetaCyc_GJJ9_1369_MONOMER, RPSI07_1446, RPSI07_1448, MetaCyc_GJJ9_1459_MONOMER, MetaCyc_GJJ9_1461_MONOMER, RPSI07_3118, RPSI07_3119, RPSI07_mp0577, MetaCyc_GJJ9_4434_MONOMER, MetaCyc_GJJ9_3296_MONOMER, MetaCyc_GJJ9_2510_MONOMER, MetaCyc_GJJ9_689_MONOMER